Maip1
Organism: Rattus norvegicus (translated from human by orthology)
Identifier: Q6AY04
Protein name: m-AAA protease-interacting protein 1, mitochondrial

Regulation collected from pathway and interaction resources:
- A6HC66 regulates transcription of Maip1 [PAZAR; PMID 21447827]